# Cell cycle organisation > organellar DNA replication > genome stability maintenance > regulatory factor (MSH1)

Organism: Brassica rapa
Source: MapMan bin assignment (PLAZA 5.0)

Genes assigned to this bin (1):
- BraA07t28586Z

Identifier: 13.5.8.5
Parent bin: Cell cycle organisation > organellar DNA replication > genome stability maintenance
